Organism: Homo sapiens

Components:
1. KDM4A (Lysine-specific demethylase 4A, UniProt O75164)
2. CCL19 (C-C motif chemokine 19, UniProt Q99731)

hu.MAP: huMAP3_12488.1
Evidence: machine learning method evidence used in automatic assertion (ECO:0008004)

Complex: Predicted complex CCL19-KDM4A
Complex Portal accession: CPX-16438